MapMan bin: Coenzyme metabolism > biotin biosynthesis > biotin synthase
Species: Spirodela polyrhiza
Database: MapMan bin assignment (PLAZA 5.0)
Identifier: 7.6.3
Parent bin: Coenzyme metabolism > biotin biosynthesis

Genes assigned to this bin (1):
- Spipo9G0053300
